Urate degradation in Pseudomonas frederiksbergensis

Class: Purine metabolism. Proteins placed by automatic annotation (unreviewed entries).

Sub-pathway: (S)-allantoin from urate
Step 3 of 3: 2-oxo-4-hydroxy-4-carboxy-5-ureidoimidazoline decarboxylase (EC 4.1.1.97). Genes: BLL42_21200 (A0A1J0EQ26), BK666_15345 (A0A423K3A7)
  5-hydroxy-2-oxo-4-ureido-2,5-dihydro-1H-imidazole-5-carboxylate + H(+) = (S)-allantoin + CO2 [RHEA:26301]
